One subsystem of EMBL GEMs Sporolactobacillus vineae DSM 21990 SL153, a genome-scale metabolic model of Sporolactobacillus vineae DSM 21990 SL153: 21 reactions and 13 genes.
The model file names no subsystems; reactions are grouped by the subsystem or pathway that their identifiers have in BiGG, VMH, KEGG or MetaCyc, so a group may be only a fragment of its pathway.

1. Chloride transport out via proton antiport (2:1) (periplasm)
   H+ [cytosol] + 2 Chloride [periplasm] -> 2 Chloride [cytosol] + H+ [periplasm]
   Genes: WP_010630431.1 or WP_010632933.1

2. Cobalt (Co+2) ABC transporter (periplasm)
   ATP [cytosol] + Co2+ [cytosol] + H2O [cytosol] -> ADP [cytosol] + H+ [cytosol] + Phosphate [cytosol] + Co2+ [periplasm]
   Genes: WP_010632117.1 or WP_026039007.1

3. Cuprous Oxidase (Cu+1), EC 1.16.3
   4 Cu+ + 4 H+ + O2 -> 4 Cu2+ + 2 H2O  (periplasm)
   Genes: WP_010632600.1

4. Copper transport in via permease (no H+)
   Cu2+ [periplasm] -> Cu2+ [cytosol]

5. Copper (Cu+2) ABC transporter (periplasm), EC 3.6.3.4
   ATP [cytosol] + Cu2+ [cytosol] + H2O [cytosol] -> ADP [cytosol] + H+ [cytosol] + Phosphate [cytosol] + Cu2+ [periplasm]
   Genes: WP_010632117.1 or WP_026039007.1

6. Iron (II) transport via ABC system (periplasm)
   ATP [cytosol] + H2O [cytosol] + Fe2+ [periplasm] -> ADP [cytosol] + Fe2+ [cytosol] + H+ [cytosol] + Phosphate [cytosol]
   Genes: WP_010632766.1

7. Ferroxidase, EC 1.16.3.1
   4 Fe2+ + 4 H+ + O2 -> 4 Fe3+ + 2 H2O  (periplasm)
   Genes: WP_010632600.1

8. Mercury (Hg+2) ABC transporter (periplasm)
   ATP [cytosol] + H2O [cytosol] + Hg2+ [cytosol] -> ADP [cytosol] + H+ [cytosol] + Phosphate [cytosol] + Hg2+ [periplasm]
   Genes: WP_010632117.1 or WP_026039007.1

9. Magnesium (Mg+2) ABC transporter (ubtake, periplasm), EC 3.6.3.2
   ATP [cytosol] + H2O [cytosol] + Magnesium [periplasm] -> ADP [cytosol] + H+ [cytosol] + Magnesium [cytosol] + Phosphate [cytosol]
   Genes: WP_010631526.1

10. Molybdate transport via ABC system (periplasm), EC 3.6.3.29
   ATP [cytosol] + H2O [cytosol] + Molybdate [periplasm] -> ADP [cytosol] + H+ [cytosol] + Molybdate [cytosol] + Phosphate [cytosol]
   Genes: WP_010630599.1 and WP_010630600.1 and WP_010630601.1 and WP_010630602.1

11. Sodium transport out via proton antiport (cytoplasm to periplasm)
   Sodium [cytosol] + H+ [periplasm] -> H+ [cytosol] + Sodium [periplasm]
   Genes: WP_010632363.1

12. Ammonia reversible transport (periplasm)
   Ammonium [periplasm] <-> Ammonium [cytosol]
   Genes: none (spontaneous)

13. Nickle (Ni+2) ABC transporter (periplasm), EC 3.6.3.24
   ATP [cytosol] + H2O [cytosol] + Nickel [cytosol] -> ADP [cytosol] + H+ [cytosol] + Phosphate [cytosol] + Nickel [periplasm]
   Genes: WP_010632117.1 or WP_026039007.1

14. O2 transport via diffusion (periplasm)
   O2 [periplasm] <-> O2 [cytosol]
   Genes: none (spontaneous)

15. Sulfate transport via ABC system (periplasm), EC 3.6.3.25
   ATP [cytosol] + H2O [cytosol] + Sulfate [periplasm] -> ADP [cytosol] + H+ [cytosol] + Phosphate [cytosol] + Sulfate [cytosol]
   Genes: WP_010630599.1 and WP_010630600.1 and WP_010630601.1 and WP_010630602.1

16. Thiosulfate transport via ABC system (periplasm), EC 3.6.3.25
   ATP [cytosol] + H2O [cytosol] + Thiosulfate [periplasm] -> ADP [cytosol] + H+ [cytosol] + Phosphate [cytosol] + Thiosulfate [cytosol]
   Genes: WP_010630599.1 and WP_010630600.1 and WP_010630601.1 and WP_010630602.1

17. Zinc (Zn+2) ABC transporter, efflux (periplasm), EC 3.6.3.5
   ATP [cytosol] + H2O [cytosol] + Zinc [cytosol] -> ADP [cytosol] + H+ [cytosol] + Phosphate [cytosol] + Zinc [periplasm]
   Genes: WP_010632117.1 or WP_026039007.1

18. Cadmium (Cd+2) ABC transporter (periplasm), EC 3.6.3.46
   ATP [cytosol] + Cadmium [cytosol] + H2O [cytosol] -> ADP [cytosol] + H+ [cytosol] + Phosphate [cytosol] + Cadmium [periplasm]
   Genes: WP_010632117.1 or WP_026039007.1

19. Cadmium (+2) transport in via permease (no H+)
   Cadmium [periplasm] -> Cadmium [cytosol]

20. Potassium transport in via proton symport (periplasm)
   H+ [periplasm] + Potassium [periplasm] -> H+ [cytosol] + Potassium [cytosol]
   Genes: WP_010631768.1

21. Potassium transport out via proton antiport (periplasm)
   Potassium [cytosol] + H+ [periplasm] -> H+ [cytosol] + Potassium [periplasm]
   Genes: WP_010632363.1

Genes: WP_010632117.1, WP_026039007.1, WP_010630431.1, WP_010632933.1, WP_010632600.1, WP_010632766.1, WP_010631768.1, WP_010632363.1, WP_010631526.1, WP_010630599.1, WP_010630600.1, WP_010630601.1, WP_010630602.1

Subsystem: Inorganic Ion Transport and Metabolism